A KEGG organism pathway
Organism: Pantoea anthophila (Prokaryotes > Bacteria > Enterobacteria > Pantoea)
The steps and any description are KEGG's general ones. This genome's genes are matched to them by orthology.
Only part of this genome's gene assignments is listed here.

[Reactions]
- Daidzin => Daidzein. Daidzin + H2O <=> Daidzein + beta-D-Glucose (R13051, EC 3.2.1.21). Catalysed by beta-glucosidase: bglX (OJ965_15250).
- Genistin => Genistein. Genistin + H2O <=> Genistein + beta-D-Glucose (R13052, EC 3.2.1.21). Catalysed by beta-glucosidase: bglX.
- Isoquercitrin => Quercetin. Isoquercitrin + H2O <=> Quercetin + beta-D-Glucose (R13065, EC 3.2.1.21). Catalysed by beta-glucosidase: bglX.
- Naringenin 7-O-beta-D-glucoside => Naringenin. Naringenin 7-O-beta-D-glucoside + H2O <=> Naringenin + beta-D-Glucose (R13081, EC 3.2.1.21). Catalysed by beta-glucosidase: bglX.

The pathway described above: Degradation of flavonoids - Pantoea anthophila
KEGG pathway pano00946
Class: Metabolism > Biosynthesis of other secondary metabolites
